Pyridoxal 5'-phosphate biosynthesis in Actinomadura montaniterrae

Class: Cofactor biosynthesis. Proteins placed by automatic annotation (unreviewed entries).

Member: pyridoxal 5'-phosphate synthase (glutamine hydrolyzing) (EC 4.3.3.6). Genes: pdxS (F9B16_08635, A0A6L3W193)
  aldehydo-D-ribose 5-phosphate + D-glyceraldehyde 3-phosphate + L-glutamine = pyridoxal 5'-phosphate + L-glutamate + phosphate + 3 H2O + H(+) [RHEA:31507]
Member: pyridoxal 5'-phosphate synthase (glutamine hydrolyzing) (EC 4.3.3.6); glutaminase (EC 3.5.1.2). Genes: pdxT (F9B16_08625, A0A6L3W366)
  aldehydo-D-ribose 5-phosphate + D-glyceraldehyde 3-phosphate + L-glutamine = pyridoxal 5'-phosphate + L-glutamate + phosphate + 3 H2O + H(+) [RHEA:31507]
  L-glutamine + H2O = L-glutamate + NH4(+) [RHEA:15889]
